A KEGG organism pathway
Organism: Pseudomonas entomophila (Prokaryotes > Bacteria > other Gammaproteobacteria > Pseudomonas)
Genes are placed on KEGG's reference pathway by orthology. The organism may not use every step.

Reaction sequence 1 (genes listed for only part of it)
1. UDP-N-acetyl-alpha-D-glucosamine => UDP-3-O-(3-hydroxytetradecanoyl)-N-acetylglucosamine. (3R)-3-Hydroxytetradecanoyl-[acyl-carrier protein] + UDP-N-acetyl-alpha-D-glucosamine <=> Acyl-carrier protein + UDP-3-O-(3-hydroxytetradecanoyl)-N-acetylglucosamine (R04567, EC 2.3.1.129). Catalysed by UDP-N-acetylglucosamine acyltransferase: lpxA (PSEEN4208).
2. UDP-3-O-(3-hydroxytetradecanoyl)-N-acetylglucosamine => UDP-3-O-(3-hydroxytetradecanoyl)-D-glucosamine. UDP-3-O-(3-hydroxytetradecanoyl)-N-acetylglucosamine + H2O <=> UDP-3-O-(3-hydroxytetradecanoyl)-D-glucosamine + Acetate (R04587, EC 3.5.1.108). Catalysed by UDP-3-O-[3-hydroxymyristoyl] N-acetylglucosamine deacetylase: lpxC (PSEEN4479).
3. UDP-3-O-(3-hydroxytetradecanoyl)-D-glucosamine => UDP-2,3-bis(3-hydroxytetradecanoyl)glucosamine. UDP-3-O-(3-hydroxytetradecanoyl)-D-glucosamine + (3R)-3-Hydroxytetradecanoyl-[acyl-carrier protein] <=> UDP-2,3-bis(3-hydroxytetradecanoyl)glucosamine + Acyl-carrier protein (R04550, EC 2.3.1.191). Catalysed by UDP-3-O-[3-hydroxymyristoyl] glucosamine N-acyltransferase: lpxD (PSEEN4210).
4. UDP-2,3-bis(3-hydroxytetradecanoyl)glucosamine => Lipid X. UDP-2,3-bis(3-hydroxytetradecanoyl)glucosamine + H2O <=> UMP + Lipid X (R04549, EC 3.6.1.54). Catalysed by UDP-2,3-diacylglucosamine hydrolase: lpxH (PSEEN2084).
5. UDP-2,3-bis(3-hydroxytetradecanoyl)glucosamine + Lipid X => Lipid A disaccharide. UDP-2,3-bis(3-hydroxytetradecanoyl)glucosamine + Lipid X <=> UDP + Lipid A disaccharide (R04606, EC 2.4.1.182). Catalysed by lipid-A-disaccharide synthase: lpxB (PSEEN4207).
6. Lipid A disaccharide => 2,3,2'3'-Tetrakis(3-hydroxytetradecanoyl)-D-glucosaminyl-1,6-beta-D-glucosamine 1,4'-bisphosphate. ATP + Lipid A disaccharide <=> ADP + 2,3,2'3'-Tetrakis(3-hydroxytetradecanoyl)-D-glucosaminyl-1,6-beta-D-glucosamine 1,4'-bisphosphate (R04657, EC 2.7.1.130). Catalysed by tetraacyldisaccharide 4'-kinase: lpxK (PSEEN1603).
7. 2,3,2'3'-Tetrakis(3-hydroxytetradecanoyl)-D-glucosaminyl-1,6-beta-D-glucosamine 1,4'-bisphosphate => 3-Deoxy-D-manno-octulosonyl-lipid IV(A). 2,3,2'3'-Tetrakis(3-hydroxytetradecanoyl)-D-glucosaminyl-1,6-beta-D-glucosamine 1,4'-bisphosphate + CMP-3-deoxy-D-manno-octulosonate <=> 3-Deoxy-D-manno-octulosonyl-lipid IV(A) + CMP (R04658, EC 2.4.99.12). Catalysed by 3-deoxy-D-manno-octulosonic-acid transferase: waaA (PSEEN4980).
8. 3-Deoxy-D-manno-octulosonyl-lipid IV(A) => KDO2-lipid IVA. 3-Deoxy-D-manno-octulosonyl-lipid IV(A) + CMP-3-deoxy-D-manno-octulosonate <=> KDO2-lipid IVA + CMP (R05074, EC 2.4.99.13). Catalysed by 3-deoxy-D-manno-octulosonic-acid transferase: waaA.
9. KDO2-lipid IVA => Lauroyl-KDO2-lipid IV(A). Dodecanoyl-[acyl-carrier protein] + KDO2-lipid IVA <=> Lauroyl-KDO2-lipid IV(A) + Acyl-carrier protein (R05146, EC 2.3.1.241). Catalysed by Kdo2-lipid IVA lauroyltransferase/acyltransferase: PSEEN0019, PSEEN1447.
10. Lauroyl-KDO2-lipid IV(A) => KDO2-lipid A. Reaction R05075. No gene is listed for this step.

Further reactions
  1-Dephospho-KDO2-lipid A => 1-PEtN-KDO2-lipid A. Phosphatidylethanolamine + 1-Dephospho-KDO2-lipid A <=> Diacylglycerol + 1-PEtN-KDO2-lipid A (R12202, EC 2.7.8.43). Catalysed by lipid A ethanolaminephosphotransferase: PSEEN4036.
  Lipid IVB => Deacyl-lipid IVB. Lipid IVB + H2O <=> Deacyl-lipid IVB + (R)-3-Hydroxymyristic acid (R12198, EC 3.1.1.-). Catalysed by lipid A 3-O-deacylase: PSEEN2891.
  2,3,2'3'-Tetrakis(3-hydroxytetradecanoyl)-D-glucosaminyl-1,6-beta-D-glucosamine 1,4'-bisphosphate => Deacyl-lipid IVA. 2,3,2'3'-Tetrakis(3-hydroxytetradecanoyl)-D-glucosaminyl-1,6-beta-D-glucosamine 1,4'-bisphosphate + H2O <=> Deacyl-lipid IVA + (R)-3-Hydroxymyristic acid (R12199, EC 3.1.1.-). Catalysed by lipid A 3-O-deacylase: PSEEN2891.
  KDO2-lipid A => KDO2-lipid A 1-(2-aminoethyl diphosphate). Phosphatidylethanolamine + KDO2-lipid A <=> Diacylglycerol + KDO2-lipid A 1-(2-aminoethyl diphosphate) (R11555, EC 2.7.8.43). Catalysed by lipid A ethanolaminephosphotransferase: PSEEN4036.
  KDO2-lipid A 1-(2-aminoethyl diphosphate) => KDO2-lipid A 1,4'-bis(2-aminoethyl diphosphate). Phosphatidylethanolamine + KDO2-lipid A 1-(2-aminoethyl diphosphate) <=> Diacylglycerol + KDO2-lipid A 1,4'-bis(2-aminoethyl diphosphate) (R11557, EC 2.7.8.43). Catalysed by lipid A ethanolaminephosphotransferase: PSEEN4036.
  KDO2-lipid A => (S)-2-Hydroxymyristate-modified lipid A. KDO2-lipid A + 2-Oxoglutarate + Oxygen <=> (S)-2-Hydroxymyristate-modified lipid A + Succinate + CO2 (R12210, EC 1.14.11.-). Catalysed by beta-hydroxylase: PSEEN2136, PSEEN4012.
  Octadecanoyl-[acyl-carrier protein] + H. pylori KDO2-lipid IVA <=> Stearoyl-KDO2-lipid IVA + Acyl-carrier protein (R12193, EC 2.3.1.-). Catalysed by Kdo2-lipid IVA lauroyltransferase/acyltransferase: PSEEN0019, PSEEN1447.
  3-Deoxy-D-manno-octulosonyl-lipid IV(A) + CMP-3-deoxy-D-manno-octulosonate <=> Di[3-deoxy-D-manno-octulosonyl]-lipid IV(A) + CMP (R06285, EC 2.4.99.13). Catalysed by 3-deoxy-D-manno-octulosonic-acid transferase: waaA.

Other genes on the map
  rfaC (PSEEN5142): ADP-heptose; LPS heptosyl transferase I [K02841; EC 2.4.99.23]
  rfaF (PSEEN5143): ADP-heptose; LPS heptosyltransferase II [K02843; EC 2.4.99.24]
  rfaP (PSEEN5140): lipopolysaccharide core biosynthesis; kinase for core heptose of lipopolysaccharide [K02848; EC 2.7.1.235]
  PSEEN4076: putative transmembrane sulphatase [K19353; EC 2.7.8.-]
  rfaG (PSEEN5141): glucosyltransferase I [K02844; EC 2.4.1.-]

Compounds on the reference map, across all species
UDP-N-acetyl-alpha-D-glucosamine; Acyl-carrier protein; 3-Deoxy-D-manno-octulosonate; Octadecanoyl-[acyl-carrier protein]; CMP-3-deoxy-D-manno-octulosonate; UDP-2,3-bis(3-hydroxytetradecanoyl)glucosamine; UDP-3-O-(3-hydroxytetradecanoyl)-N-acetylglucosamine; Lipid X; 2,3,2'3'-Tetrakis(3-hydroxytetradecanoyl)-D-glucosaminyl-1,6-beta-D-glucosamine 1,4'-bisphosphate; Lipid A disaccharide; Dodecanoyl-[acyl-carrier protein]; Tetradecanoyl-[acp]; UDP-3-O-(3-hydroxytetradecanoyl)-D-glucosamine; 3-Deoxy-D-manno-octulosonyl-lipid IV(A); KDO2-lipid IVA; KDO2-lipid A; Lauroyl-KDO2-lipid IV(A); ADP-L-glycero-beta-D-manno-heptose; Undecaprenyl phosphate alpha-L-Ara4N; 4-O-Phospho-alpha-Kdo-(2->6)-lipid IVA; Lipid IIA; alpha-Kdo-(2->4)-alpha-Kdo-(2->6)-[4-P-L-Ara4N]-lipid A; (9Z)-Hexadec-9-enoyl-KDO2-lipid IV(A); KDO2-lipid A 1-diphosphate; PEtN-KDO2-lipid A; KDO2-lipid A 1-(2-aminoethyl diphosphate); KDO2-lipid A 1,4'-bis(2-aminoethyl diphosphate); Lipid IVB; Deacyl-lipid IVB; Deacyl-lipid IVA; H. pylori KDO2-lipid A; Palmitoleoyl-myristoyl-KDO2-lipid A; 3'-O-Deacylated KDO2-lipid A; C16-KDO2-lipid A; 1-Dephospho-KDO2-lipid A; 1-PEtN-KDO2-lipid A; 1-PEtN-KDO-lipid A; 4'-Dephosphorylated 1-PEtN-KDO-lipid A; H. pylori KDO-lipid A; Stearoyl-KDO2-lipid IVA; Lipid IIB; (S)-2-Hydroxymyristate-modified lipid A; H. pylori KDO2-lipid IVA

The pathway described above: Lipopolysaccharide biosynthesis - Pseudomonas entomophila
KEGG pathway pen00540
Class: Metabolism > Glycan biosynthesis and metabolism

Lipopolysaccharide (LPS) is the major component of the outer membrane of Gram-negative bacteria consisting of three domains: a hydrophobic anchor called lipid A, a non-repeating core oligosaccharide (OS) and a repetitive glycan polymer called O-antigen or O-polysaccharide (O-PS). The enzymes for the biosynthesis of lipid A are well conserved among Gram-negative bacterial species. The core OS connecting lipid A with O-antigen is divided into inner and outer parts. Five core types, K-12 and R1-R4, are identified in Escherichia coli, with the common inner part composed of Kdo (ketodeoxyoctulosonic acid) and Hep (heptose) residues and the outer part made of various sugar residues. O-antigen is the most variable part used for serotyping of pathogenic Escherichia coli, where about 170 types are known. All three domains are involved in toxicity, pathogenicity, antimicrobial resistance and other activities.

Related pathways
  Amino sugar and nucleotide sugar metabolism; Biosynthesis of various nucleotide sugars
